# Fbxl6
Organism: Rattus norvegicus (translated from human by orthology)
Evidence: text mining, prediction, high-throughput screens or automatic expansion of pathway diagrams; not curated as such by hand
Identifier: A6HSA6

Text-mined or predicted regulation:
Transcription factors without a cited paper, each regulates transcription of Fbxl6: A6JL60 [ENCODE-proximal]; A6KC47, Egr1, Ets1 [PAZAR, DoRothEA confidence D]; Esr2 [ReMap, DoRothEA confidence D]; Hnf4a [HOCOMOCO, PAZAR, DoRothEA confidence C]